LT signalling
Organism: Danio rerio
Source: CellChatDB

Ligand -> receptor pairs (+ joins subunits):
1. tnfb -> si:ch211-112c15.8 (secreted signaling; KEGG: mmu04060)
2. tnfa -> si:ch211-112c15.8 (secreted signaling; KEGG: mmu04060)
3. tnfb -> cd40 (secreted signaling; KEGG: mmu04060)
4. tnfb -> tnfrsf11a (secreted signaling; KEGG: mmu04060)
5. tnfb -> tnfrsf1b (secreted signaling; KEGG: mmu04060)
6. tnfa -> cd40 (secreted signaling; KEGG: mmu04060)
7. tnfa -> tnfrsf11a (secreted signaling; KEGG: mmu04060)
8. tnfa -> tnfrsf1b (secreted signaling; KEGG: mmu04060)
9. tnfb -> tnfrsfa (secreted signaling; KEGG: mmu04060)
10. tnfb -> nradd (secreted signaling; KEGG: mmu04060)
11. tnfb -> hdr (secreted signaling; KEGG: mmu04060)
12. tnfa -> tnfrsfa (secreted signaling; KEGG: mmu04060)
13. tnfa -> nradd (secreted signaling; KEGG: mmu04060)
14. tnfa -> hdr (secreted signaling; KEGG: mmu04060)
15. LTa1b2 -> cd40 (secreted signaling; PMID 24248355)
16. LTa1b2 -> tnfrsfa (secreted signaling; PMID 24248355)
17. LTa1b2 -> nradd (secreted signaling; PMID 24248355)
18. LTa1b2 -> tnfrsf11a (secreted signaling; PMID 24248355)
19. LTa1b2 -> hdr (secreted signaling; PMID 24248355)
20. LTa1b2 -> tnfrsf1b (secreted signaling; PMID 24248355)

Ligand-side genes: LTa1b2; tnfa; tnfb
Receptor genes: cd40; hdr; nradd; si:ch211-112c15.8; tnfrsf11a; tnfrsf1b; tnfrsfa